One subsystem of EMBL GEMs Gilvimarinus agarilyticus JEA5, a genome-scale metabolic model of Gilvimarinus agarilyticus JEA5: 3 reactions and 1 gene.
The model file names no subsystems; reactions are grouped by the subsystem or pathway that their identifiers have in BiGG, VMH, KEGG or MetaCyc, so a group may be only a fragment of its pathway.

reaction | equation | compartment | EC | gene rule | PMID
Betaine-homocysteine S-methyltransferase | Glycine betaine + L-Homocysteine → L-Methionine + N,N-Dimethylglycine | cytosol | 2.1.1.5 | - | -
DMGDH | FAD + H2O + N,N-Dimethylglycine ⇌ FADH2 + Formaldehyde + Sarcosine | cytosol | - | - | -
SER AL | L-Serine → H+ + Pyruvate + Ammonia | cytosol | 4.3.1.19 | WP_041521762.1 | -

Subsystem: Glycine, serine and threonine metabolism